Vitamin B6 metabolism - Pseudomonas triclosanedens
KEGG pathway ptrl00750
Organism: Pseudomonas triclosanedens (Prokaryotes > Bacteria > other Gammaproteobacteria > Pseudomonas)
Derived from the reference map by orthology, which does not show that the pathway is active here.
Only part of this genome's gene assignments is listed here.
Class: Metabolism > Metabolism of cofactors and vitamins

## Pyridoxal phosphate biosynthesis, erythrose-4P => pyridoxal-P (module M00124, complete in this genome)
1) D-Erythrose 4-phosphate <=> 4-Phospho-D-erythronate. D-Erythrose 4-phosphate + NAD+ + H2O <=> 4-Phospho-D-erythronate + NADH + H+ (R01825, EC 1.2.1.72). Catalysed by D-erythrose 4-phosphate dehydrogenase: epd (OU419_26170).
2) 4-Phospho-D-erythronate <=> 2-Oxo-3-hydroxy-4-phosphobutanoate. 4-Phospho-D-erythronate + NAD+ <=> 2-Oxo-3-hydroxy-4-phosphobutanoate + NADH + H+ (R04210, EC 1.1.1.290). Catalysed by erythronate-4-phosphate dehydrogenase: pdxB (OU419_12545).
3) 2-Oxo-3-hydroxy-4-phosphobutanoate <=> O-Phospho-4-hydroxy-L-threonine. O-Phospho-4-hydroxy-L-threonine + 2-Oxoglutarate <=> 2-Oxo-3-hydroxy-4-phosphobutanoate + L-Glutamate (R05085, EC 2.6.1.52). Catalysed by phosphoserine aminotransferase: serC (OU419_09340).
4) O-Phospho-4-hydroxy-L-threonine => 2-Amino-3-oxo-4-phosphonooxybutyrate. O-Phospho-4-hydroxy-L-threonine + NAD+ <=> 2-Amino-3-oxo-4-phosphonooxybutyrate + NADH + H+ (R05681, EC 1.1.1.262). Catalysed by 4-hydroxythreonine-4-phosphate dehydrogenase: pdxA (OU419_02895).
5) 2-Amino-3-oxo-4-phosphonooxybutyrate => 3-Amino-2-oxopropyl phosphate. 2-Amino-3-oxo-4-phosphonooxybutyrate <=> 3-Amino-2-oxopropyl phosphate + CO2 (R07406, EC 1.1.1.262). Catalysed by 4-hydroxythreonine-4-phosphate dehydrogenase: pdxA.
6) 3-Amino-2-oxopropyl phosphate => Pyridoxine phosphate. 3-Amino-2-oxopropyl phosphate + 1-Deoxy-D-xylulose 5-phosphate <=> Pyridoxine phosphate + Orthophosphate + 2 H2O (R05838, EC 2.6.99.2). Catalysed by pyridoxine 5-phosphate synthase: pdxJ (OU419_07170).
7) Pyridoxine phosphate => Pyridoxal phosphate. Pyridoxine phosphate + Oxygen <=> Hydrogen peroxide + Pyridoxal phosphate (R00278, EC 1.4.3.5). Catalysed by pyridoxamine 5'-phosphate oxidase: pdxH (OU419_07740).

## Further reactions
  O-Phospho-4-hydroxy-L-threonine => 4-Hydroxy-L-threonine. O-Phospho-4-hydroxy-L-threonine + H2O <=> 4-Hydroxy-L-threonine + Orthophosphate (R05086, EC 4.2.3.1). Catalysed by threonine synthase: thrC (OU419_21800).
  Pyridoxal => Pyridoxal phosphate. ATP + Pyridoxal <=> ADP + Pyridoxal phosphate (R00174, EC 2.7.1.35). Catalysed by pyridoxine kinase: OU419_06765, pdxY (OU419_28395).
  Pyridoxine <=> Pyridoxal. Pyridoxine + Oxygen <=> Pyridoxal + Hydrogen peroxide (R01711, EC 1.4.3.5). Catalysed by pyridoxamine 5'-phosphate oxidase: pdxH.
  Pyridoxine => Pyridoxine phosphate. ATP + Pyridoxine <=> ADP + Pyridoxine phosphate (R01909, EC 2.7.1.35). Catalysed by pyridoxine kinase: OU419_06765, pdxY.
  Pyridoxamine phosphate => Pyridoxal phosphate. Pyridoxamine phosphate + H2O + Oxygen <=> Pyridoxal phosphate + Ammonia + Hydrogen peroxide (R00277, EC 1.4.3.5). Catalysed by pyridoxamine 5'-phosphate oxidase: pdxH.
  Pyridoxamine <=> Pyridoxal. Pyridoxamine + H2O + Oxygen <=> Pyridoxal + Ammonia + Hydrogen peroxide (R01710, EC 1.4.3.5). Catalysed by pyridoxamine 5'-phosphate oxidase: pdxH.
  Pyridoxamine => Pyridoxamine phosphate. ATP + Pyridoxamine <=> ADP + Pyridoxamine phosphate (R02493, EC 2.7.1.35). Catalysed by pyridoxine kinase: OU419_06765, pdxY.

## Modules complete in this genome
  Pyridoxal phosphate biosynthesis, erythrose-4P => pyridoxal-P (M00124)
